Gut microbiome atlas model msp_0310: Propanoate metabolism
Organism: Barnesiella sp. An22 (metagenomic species pangenome msp_0310)
6 reactions.
The model file names no subsystems; reactions are grouped by the subsystem or pathway that their identifiers have in BiGG, VMH, KEGG or MetaCyc, so a group may be only a fragment of its pathway.

- CoA + Propionyladenylate => AMP + Propionyl-CoA in the cytosol. Propinol adenylate:CoA ligase (AMP-forming) (EC 6.2.1.1, 6.2.1.17), no gene assigned.
- Phosphate + H+ + Propionyl-CoA <=> CoA + Propionyl phosphate in the cytosol. acetyl-CoA:phosphate acetyltransferase (EC 2.3.1.8), no gene assigned.
- ADP + Propionyl phosphate => ATP + H+ + Propionate in the cytosol. ATP:acetate phosphotransferase (EC 2.7.2.1, 2.7.2.15), no gene assigned.
- Propionyl-CoA + Electron-transferring flavoprotein <=> Acrylyl-CoA + Reduced electron-transferring flavoprotein in the cytosol. Propanoyl-CoA:(acceptor) 2,3-oxidoreductase (EC 1.3.99.3), no gene assigned.
- Glycerone-phosphate => Phosphate + H+ + 2-Oxopropanal in the cytosol. Glycerone-phosphate phospho-lyase (EC 4.2.3.3), no gene assigned.
- PPi + Propionyladenylate => ATP + H+ + Propionate in the cytosol. Propanoate:CoA ligase (AMP-forming) (EC 6.2.1.1, 6.2.1.17), no gene assigned.